L-asparagine biosynthesis in Hymenobacter lapidiphilus

Class: Amino-acid biosynthesis. Proteins placed by automatic annotation (unreviewed entries).

Sub-pathway: L-asparagine from L-aspartate (ammonia route)
Step 1 of 1: aspartate--ammonia ligase (EC 6.3.1.1). Genes: asnA (HW554_03925, A0A7Y7U5D5)
  L-aspartate + NH4(+) + ATP = L-asparagine + AMP + diphosphate + H(+) [RHEA:11372]
